Ribosome - Campylobacter californiensis
KEGG pathway ccaq03010
Organism: Campylobacter californiensis (Prokaryotes > Bacteria > Campylobacterota > Campylobacter)
Genes are placed on KEGG's reference pathway by orthology. The organism may not use every step.
Class: Genetic Information Processing > Translation

## Genes
rplA (CCAL_1287): large subunit ribosomal protein L1 [K02863]
rplJ (CCAL_1286): large subunit ribosomal protein L10 [K02864]
rplK (CCAL_1288): large subunit ribosomal protein L11 [K02867]
rplN (CCAL_1697): large subunit ribosomal protein L14 [K02874]
rplO (CCAL_1689): large subunit ribosomal protein L15 [K02876]
rplP (CCAL_1700): large subunit ribosomal protein L16 [K02878]
rplQ (CCAL_1680): large subunit ribosomal protein L17 [K02879]
rplR (CCAL_1691): large subunit ribosomal protein L18 [K02881]
rplB (CCAL_1704): large subunit ribosomal protein L2 [K02886]
rplT (CCAL_0146): large subunit ribosomal protein L20 [K02887]
rplU (CCAL_0307): large subunit ribosomal protein L21 [K02888]
rplV (CCAL_1702): large subunit ribosomal protein L22 [K02890]
rplW (CCAL_1705): large subunit ribosomal protein L23 [K02892]
rplX (CCAL_1696): large subunit ribosomal protein L24 [K02895]
rplY (CCAL_1523): large subunit ribosomal protein L25 [K02897]
rpmA (CCAL_0308): large subunit ribosomal protein L27 [K02899]
rpmB (CCAL_1153): large subunit ribosomal protein L28 [K02902]
rpmC (CCAL_1699): large subunit ribosomal protein L29 [K02904]
rplC (CCAL_1707): large subunit ribosomal protein L3 [K02906]
rpmE (CCAL_0155): large subunit ribosomal protein L31 [K02909]
rpmF (CCAL_1482): large subunit ribosomal protein L32 [K02911]
rpmG (CCAL_1292): large subunit ribosomal protein L33 [K02913]
rpmH (CCAL_1061): large subunit ribosomal protein L34 [K02914]
rpmI (CCAL_0145): large subunit ribosomal protein L35 [K02916]
rpmJ (CCAL_1685): large subunit ribosomal protein L36 [K02919]
rplE (CCAL_1695): large subunit ribosomal protein L5 [K02931]
rplL (CCAL_1285): large subunit ribosomal protein L7/L12 [K02935]
rplI (CCAL_0949): large subunit ribosomal protein L9 [K02939]
rpsA (CCAL_0553): small subunit ribosomal protein S1 [K02945]
rpsK (CCAL_1683): small subunit ribosomal protein S11 [K02948]
rpsL (CCAL_1281): small subunit ribosomal protein S12 [K02950]
rpsM (CCAL_1684): small subunit ribosomal protein S13 [K02952]
rpsN (CCAL_1694): small subunit ribosomal protein S14 [K02954]
rpsO (CCAL_0645): small subunit ribosomal protein S15 [K02956]
rpsP (CCAL_1196): small subunit ribosomal protein S16 [K02959]
rpsQ (CCAL_1698): small subunit ribosomal protein S17 [K02961]
rpsR (CCAL_0621): small subunit ribosomal protein S18 [K02963]
rpsS (CCAL_1703): small subunit ribosomal protein S19 [K02965]
rpsB (CCAL_0280): small subunit ribosomal protein S2 [K02967]
rpsU (CCAL_0136): small subunit ribosomal protein S21 [K02970]
rpsC (CCAL_1701): small subunit ribosomal protein S3 [K02982]
rpsD (CCAL_1682): small subunit ribosomal protein S4 [K02986]
rpsE (CCAL_1690): small subunit ribosomal protein S5 [K02988]
rpsF (CCAL_0623): small subunit ribosomal protein S6 [K02990]
rpsG (CCAL_1280): small subunit ribosomal protein S7 [K02992]
rpsH (CCAL_1693): small subunit ribosomal protein S8 [K02994]
rpsI (CCAL_0222): small subunit ribosomal protein S9 [K02996]
